Citric Acid Cycle in Acidovorax temperans KY4
Subsystem of EMBL GEMs Acidovorax temperans KY4, a genome-scale metabolic model of Acidovorax temperans KY4. It holds 10 reactions and 13 genes.
The model file names no subsystems; reactions are grouped by the subsystem or pathway that their identifiers have in BiGG, VMH, KEGG or MetaCyc, so a group may be only a fragment of its pathway.

1. Oxoglutarate dehydrogenase (dihydrolipoamide S-succinyltransferase) (AKGDb), EC 2.3.1.61
   CoA + S Succinyldihydrolipoamide => Succinyl-CoA + Dihydrolipoamide  (cytosol)
   Genes: WP_044402080.1

2. Succinyl-CoA synthetase (ADP-forming) (SUCOAS), EC 6.2.1.5
   ATP + CoA + Succinate <=> ADP + Phosphate + Succinyl-CoA  (cytosol)
   Genes: WP_044395070.1 and WP_044395072.1

3. Fumarase (FUM), EC 4.2.1.2
   Fumarate + H2O <=> L-Malate  (cytosol)
   Genes: WP_044402551.1 or WP_044402554.1

4. Malate dehydrogenase (MDH), EC 1.1.1.37
   L-Malate + NAD+ <=> H+ + NADH + Oxaloacetate  (cytosol)
   Genes: WP_044397582.1

5. Citrate synthase (CS), EC 2.3.3.3
   Acetyl-CoA + H2O + Oxaloacetate => Citrate + CoA + H+  (cytosol)
   Genes: WP_044397593.1

6. Aconitase (ACONT), EC 4.2.1.3
   Citrate <=> Isocitrate  (cytosol)
   Genes: WP_044396923.1 or WP_044397578.1

7. Aconitase (half-reaction B, Isocitrate hydro-lyase) (ACONTb), EC 4.2.1.3
   Cis-Aconitate + H2O <=> Isocitrate  (cytosol)
   Genes: WP_044396923.1 or WP_044397578.1

8. Isocitrate dehydrogenase (NADP) (ICDHyr), EC 1.1.1.42
   Isocitrate + NADP+ <=> 2-Oxoglutarate + CO2 + NADPH  (cytosol)
   Genes: WP_044394769.1 or WP_044397114.1

9. 2-Oxogluterate dehydrogenase (AKGDH), EC 2.3.1.61
   2-Oxoglutarate + CoA + NAD+ => CO2 + NADH + Succinyl-CoA  (cytosol)
   Genes: WP_044402077.1 and WP_044402080.1 and WP_044402083.1

10. Aconitase (half-reaction A, Citrate hydro-lyase) (ACONTa), EC 4.2.1.3
   Citrate <=> Cis-Aconitate + H2O  (cytosol)
   Genes: WP_044396923.1 or WP_044397578.1